Other glycan degradation - Lingula anatina
KEGG pathway lak00511
Organism: Lingula anatina (Eukaryotes > Animals > other Protostomes > Brachiopoda)
Derived from the reference map by orthology, which does not show that the pathway is active here.
Class: Metabolism > Glycan biosynthesis and metabolism

[Genes]
- 106167554: beta-galactosidase [K12309; EC 3.2.1.23]
- 106155065: beta-hexosaminidase subunit alpha-like isoform X1 [K12373; EC 3.2.1.52]
- 106155086: beta-hexosaminidase subunit beta [K12373; EC 3.2.1.52]
- 106171729: uncharacterized protein LOC106171729 isoform X1 [K12373; EC 3.2.1.52]
- 106171732: uncharacterized protein LOC106171732 [K12373; EC 3.2.1.52]
- 106178458: uncharacterized protein LOC106178458 [K12373; EC 3.2.1.52]
- 106171956: uncharacterized protein LOC106171956 [K14459; EC 3.2.1.52]
- 106172422: hexosaminidase D [K14459; EC 3.2.1.52]
- 106172427: hexosaminidase D-like isoform X1 [K14459; EC 3.2.1.52]
- 106156481: alpha-mannosidase 2C1 isoform X1 [K01191; EC 3.2.1.24]
- LOC106168249 (106168249): lysosomal alpha-mannosidase [K12311; EC 3.2.1.24]
- 106156122: beta-mannosidase isoform X1 [K01192; EC 3.2.1.25]
- 112041759: beta-mannosidase-like [K01192; EC 3.2.1.25]
- 106168750: cytosolic endo-beta-N-acetylglucosaminidase [K01227; EC 3.2.1.96]
- 106157353: alpha-L-fucosidase [K01206; EC 3.2.1.51]
- 106161267: alpha-L-fucosidase [K01206; EC 3.2.1.51]
- LOC106173253 (106173253): alpha-L-fucosidase isoform X1 [K01206; EC 3.2.1.51]
- LOC106178903 (106178903): alpha-L-fucosidase-like [K01206; EC 3.2.1.51]
- LOC106178904 (106178904): alpha-L-fucosidase-like [K01206; EC 3.2.1.51]
- LOC106182101 (106182101): alpha-L-fucosidase-like isoform X1 [K01206; EC 3.2.1.51]
- 106168421: N(4)-(Beta-N-acetylglucosaminyl)-L-asparaginase [K01444; EC 3.5.1.26]
- 106173810: uncharacterized protein LOC106173810 isoform X1 [K01444; EC 3.5.1.26]
- 106174761: uncharacterized protein LOC106174761 [K01444; EC 3.5.1.26]
- 106154755: glucosylceramidase [K01201; EC 3.2.1.45]
- 106159240: glucosylceramidase-like [K01201; EC 3.2.1.45]
- 106159236: non-lysosomal glucosylceramidase-like [K17108; EC 3.2.1.45]
- 106170518: non-lysosomal glucosylceramidase-like [K17108; EC 3.2.1.45]
